Organism: Calamus simplicifolius
Source: MapMan bin assignment (PLAZA 5.0)

Genes assigned to this bin (1):
- CALSI_Maker00015622

MapMan bin: Cellular respiration > oxidative phosphorylation > NADH dehydrogenase complex > non-core modules > beta subcomplex > component NDUFB7
Identifier: 2.4.1.4.2.5
Parent bin: Cellular respiration > oxidative phosphorylation > NADH dehydrogenase complex > non-core modules > beta subcomplex
